EMBL GEMs Aidingimonas halophila DSM 19219: Transport, extracellular
Organism: Aidingimonas halophila DSM 19219
36 reactions and 31 genes.
The model file names no subsystems; reactions are grouped by the subsystem or pathway that their identifiers have in BiGG, VMH, KEGG or MetaCyc, so a group may be only a fragment of its pathway.

1. 4 aminobutyrate reversible transport in via proton symport (ABUTt2r)
   4-Aminobutanoate [extracellular space] + H+ [extracellular space] ⇌ 4-Aminobutanoate [cytosol] + H+ [cytosol]
   Genes: WP_092569322.1

2. Acetoacetate transport via proton symport (ACACt2)
   Acetoacetate [extracellular space] + H+ [extracellular space] ⇌ Acetoacetate [cytosol] + H+ [cytosol]
   Genes: WP_092569077.1

3. Acetaldehyde reversible transport (ACALDt)
   Acetaldehyde [extracellular space] ⇌ Acetaldehyde [cytosol]
   Genes: none (spontaneous)

4. L alanine reversible transport via proton symport (ALAt2r)
   L-Alanine [extracellular space] + H+ [extracellular space] ⇌ L-Alanine [cytosol] + H+ [cytosol]
   Genes: WP_092568918.1 or WP_092569890.1

5. Alanine-Sodium symporter (ALAt4)
   L-Alanine [extracellular space] + Sodium [extracellular space] → L-Alanine [cytosol] + Sodium [cytosol]
   Genes: WP_092569890.1

6. ARGtiDF (ARGt5r)
   L-Arginine [extracellular space] ⇌ L-Arginine [cytosol]
   Genes: WP_092571400.1

7. Aspartate transport via proton symport (2 H) (ASPt2_2)
   L-Aspartate [extracellular space] + 2 H+ [extracellular space] → L-Aspartate [cytosol] + 2 H+ [cytosol]
   Genes: WP_092568343.1

8. Butyrate transport via proton symport, reversible (BUTt2r)
   Butyrate (n-C4:0) [extracellular space] + H+ [extracellular space] ⇌ Butyrate (n-C4:0) [cytosol] + H+ [cytosol]
   Genes: WP_092569077.1

9. Benzoate transport (diffusion) (BZt)
   Benzoate [extracellular space] ⇌ Benzoate [cytosol]
   Genes: none (spontaneous)

10. Choline transport via proton symport (CHLt2)
   Choline [extracellular space] + H+ [extracellular space] ⇌ Choline [cytosol] + H+ [cytosol]
   Genes: WP_092568321.1

11. Citrate transport via sodium symport (CITt4_1)
   Citrate [extracellular space] + Sodium [extracellular space] → Citrate [cytosol] + Sodium [cytosol]
   Genes: WP_092568407.1

12. CO2 transporter via diffusion (CO2t)
   CO2 [extracellular space] ⇌ CO2 [cytosol]
   Genes: none (spontaneous)

13. Deoxyadenosine transport in via proton symport (DADNt2)
   Deoxyadenosine [extracellular space] + H+ [extracellular space] → Deoxyadenosine [cytosol] + H+ [cytosol]
   Genes: WP_092570701.1

14. Deoxycytidine transport in via proton symport (DCYTt2)
   Deoxycytidine [extracellular space] + H+ [extracellular space] → Deoxycytidine [cytosol] + H+ [cytosol]
   Genes: WP_092570701.1

15. D lactate transport via proton symport (D_LACt2)
   H+ [extracellular space] + D-Lactate [extracellular space] ⇌ H+ [cytosol] + D-Lactate [cytosol]
   Genes: WP_092567982.1

16. Deoxyuridine transport in via proton symport (DURIt2)
   Deoxyuridine [extracellular space] + H+ [extracellular space] → Deoxyuridine [cytosol] + H+ [cytosol]
   Genes: WP_092570701.1

17. Fumarate transport via proton symport (2 H) (FUMt2_2)
   Fumarate [extracellular space] + 2 H+ [extracellular space] → Fumarate [cytosol] + 2 H+ [cytosol]
   Genes: WP_092568343.1

18. Glycine reversible transport via proton symport (GLYt2r)
   Glycine [extracellular space] + H+ [extracellular space] ⇌ Glycine [cytosol] + H+ [cytosol]
   Genes: WP_092568918.1 or WP_092569322.1 or WP_092569890.1

19. H2O transport via diffusion (H2Ot)
   H2O [extracellular space] ⇌ H2O [cytosol]
   Genes: none (spontaneous)

20. H2St
   Hydrogen sulfide [extracellular space] ⇌ Hydrogen sulfide [cytosol]
   Genes: none (spontaneous)

21. Potassium reversible transport  via proton symport (Kt2r)
   H+ [extracellular space] + Potassium [extracellular space] → H+ [cytosol] + Potassium [cytosol]
   Genes: WP_092568579.1 or WP_092569197.1 or WP_092571167.1

22. LYStiDF (LYSt5r)
   L-Lysine [extracellular space] ⇌ L-Lysine [cytosol]
   Genes: WP_092571400.1

23. Malate transport via proton symport (2 H) (MALt2_2)
   2 H+ [extracellular space] + L-Malate [extracellular space] → 2 H+ [cytosol] + L-Malate [cytosol]
   Genes: WP_092568343.1

24. Melibiose transport in via symport (MELIBt2)
   H+ [extracellular space] + Melibiose [extracellular space] → H+ [cytosol] + Melibiose [cytosol]

25. Sodium proton antiporter  HNA is 11 (NAt3_1)
   Sodium [cytosol] + H+ [extracellular space] → H+ [cytosol] + Sodium [extracellular space]
   Genes: WP_092568246.1 or WP_092568247.1 or WP_092568248.1 or WP_092568249.1 or WP_092568251.1 or WP_092568255.1 or WP_092568256.1 or WP_092569354.1 or WP_092569679.1 or WP_092571872.1

26. Sodium proton antiporter (H:NA is 1.5) (NAt3_15)
   2 Sodium [cytosol] + 3 H+ [extracellular space] → 3 H+ [cytosol] + 2 Sodium [extracellular space]
   Genes: WP_092570519.1

27. Ammonia reversible transport (NH4t)
   Ammonium [extracellular space] ⇌ Ammonium [cytosol]
   Genes: WP_092568909.1 (can also be spontaneous)

28. O2 transport  diffusion (O2t)
   O2 [extracellular space] ⇌ O2 [cytosol]
   Genes: none (spontaneous)

29. Ornithine transport via diffusion (ORNt)
   Ornithine [extracellular space] ⇌ Ornithine [cytosol]
   Genes: WP_092571400.1

30. Phosphate reversible transport via symport (PIt2r)
   H+ [extracellular space] + Phosphate [extracellular space] ⇌ H+ [cytosol] + Phosphate [cytosol]
   Genes: WP_092568399.1

31. L proline reversible transport via proton symport (PROt2r)
   H+ [extracellular space] + L-Proline [extracellular space] ⇌ H+ [cytosol] + L-Proline [cytosol]
   Genes: WP_092567658.1 or WP_092568134.1 or WP_092568884.1 or WP_092570110.1

32. Na+/Proline-L symporter (PROt4)
   Sodium [extracellular space] + L-Proline [extracellular space] → Sodium [cytosol] + L-Proline [cytosol]
   Genes: WP_092567658.1

33. Spermidine transport out via proton antiport (SPMDt3)
   Spermidine [cytosol] + H+ [extracellular space] → H+ [cytosol] + Spermidine [extracellular space]

34. Succinate transport via proton symport (2 H) (SUCCt2_2)
   2 H+ [extracellular space] + Succinate [extracellular space] → 2 H+ [cytosol] + Succinate [cytosol]
   Genes: WP_092568343.1

35. Uracil transport via facilated diffusion (URAt)
   Uracil [extracellular space] ⇌ Uracil [cytosol]
   Genes: WP_092569484.1

36. Uridine transport in via proton symport (URIt2)
   H+ [extracellular space] + Uridine [extracellular space] → H+ [cytosol] + Uridine [cytosol]
   Genes: WP_092570701.1

Genes: WP_092569322.1, WP_092569077.1, WP_092568918.1, WP_092569890.1, WP_092571400.1, WP_092568343.1, WP_092568321.1, WP_092568407.1, WP_092570701.1, WP_092567982.1, WP_092568579.1, WP_092569197.1, WP_092571167.1, WP_092568246.1, WP_092568247.1, WP_092568248.1, WP_092568249.1, WP_092568251.1, WP_092568255.1, WP_092568256.1, WP_092569354.1, WP_092569679.1, WP_092571872.1, WP_092570519.1, WP_092568909.1, WP_092568399.1, WP_092567658.1, WP_092568134.1, WP_092568884.1, WP_092570110.1, WP_092569484.1